One subsystem of EMBL GEMs Tepidibacter thalassicus DSM 15285, a genome-scale metabolic model of Tepidibacter thalassicus DSM 15285: 6 reactions and 5 genes.
The model file names no subsystems; reactions are grouped by the subsystem or pathway that their identifiers have in BiGG, VMH, KEGG or MetaCyc, so a group may be only a fragment of its pathway.

- ATP + Deamino-NAD+ + L-Glutamine + H2O → AMP + L-Glutamate + H+ + NAD+ + Diphosphate in the cytosol. Nicotinate-mononucleotide adenylyltransferase (EC 6.3.5.1), encoded by WP_072724270.1.
- H2O + NMN → Phosphate + N Ribosylnicotinamide C11H15N2O5 in the cytosol. Nicotinamide ribonucleotide phosphohydrolase (EC 3.1.3.5), encoded by WP_072726334.1 or WP_084601895.1.
- Phosphate + N Ribosylnicotinamide C11H15N2O5 ⇌ H+ + Nicotinamide + Alpha-D-Ribose 1-phosphate in the cytosol. Purine nucleoside phosphorylase (EC 2.4.2.1), encoded by WP_072723792.1 or WP_072723794.1.
- H+ + Nicotinate + Alpha-D-Ribose 1-phosphate → Phosphate + Nicotinate D-ribonucleoside in the cytosol. Nucleotide phosphatase (EC 2.4.2.1), encoded by WP_072723792.1.
- ATP + Nicotinate D-ribonucleoside → ADP + H+ + Nicotinate D-ribonucleotide in the cytosol. Nicotinate D-ribonucleotide synthase (ATP) (EC 2.7.1.173), no gene assigned.
- H2O + Nicotinate D-ribonucleotide → Phosphate + Nicotinate D-ribonucleoside in the cytosol. 5'-nucleotidase (EC 3.1.3.5), encoded by WP_072726334.1 or WP_084601895.1.

Subsystem: NAD Metabolism